Organism: Spirodela polyrhiza
Source: MapMan bin assignment (MapMan store resource 545)

Genes assigned to this bin (1):
- spipo7g0045700

MapMan bin: Secondary metabolism > terpenoids > carotenoid biosynthesis > xanthophylls > violaxanthin de-epoxidase (VDE)
Identifier: 9.1.6.2.2
Parent bin: Secondary metabolism > terpenoids > carotenoid biosynthesis > xanthophylls
